Pathway: Integrated stress response (ISR) signaling pathway - Tannerella forsythia
KEGG pathway tfo04156
Organism: Tannerella forsythia (Prokaryotes > Bacteria > Bacteroidota > Tannerella)
Projected from a reference pathway through KEGG orthologs, so not all of it need apply to this organism.
Class: Cellular Processes > Cell growth and death

[Genes]
* BFO_1739: Hsp90 protein [K04079]
* BFO_0714: tRNA-Met [K14230]
* BFO_0734: tRNA-Met [K14230]
* BFO_2177: tRNA-Met [K14230]
* dnaK (BFO_0677): chaperone protein DnaK [K04043]
* groL (BFO_1437): chaperonin GroL [K04077; EC 5.6.1.7]
